Pathway: Nitrogen metabolism - Sphingomonas rhizophila
KEGG pathway srhi00910
Organism: Sphingomonas rhizophila (Prokaryotes > Bacteria > Alphaproteobacteria > Sphingomonas)
Genes are placed on KEGG's reference pathway by orthology. The organism may not use every step.
Class: Metabolism > Energy metabolism

The biological process of the nitrogen cycle is a complex interplay among different microorganisms catalyzing different reactions, where nitrogen is found in various oxidation states ranging from +5 in nitrate to -3 in ammonia. The core nitrogen cycle involves four reduction pathways and two oxidation pathways. Nitrogen fixation is the process of reducing atmospheric molecular nitrogen to ammonia, a biologically useful reduced form incorporated into amino acids and other vital compounds. The ability of fixing atmospheric nitrogen by the nitrogenase enzyme complex is present in restricted prokaryotes (diazotrophs). The other reduction pathways are assimilatory nitrate reduction and dissimilatory nitrate reduction both for conversion to ammonia, and denitrification. Denitrification is a respiration in which nitrate or nitrite is reduced as a terminal electron acceptor under low oxygen or anoxic conditions, producing gaseous nitrogen compounds (N2, NO and N2O) to the atmosphere. The two oxidation pathways are nitrification and anaerobic ammonium oxidation (anammox). Nitrification is the oxidation of ammonia (NH3) with oxygen into nitrite followed by the oxidation of nitrite into nitrate. The first step is performed by ammonia-oxidizing microorganisms (e.g., Nitrosomonas and Nitrosococcus) and the second step by nitrite-oxidizing microorganisms (e.g., Nitrobacter). Anammox is a biochemical process of oxidizing ammonium (NH4+) into dinitrogen gas (N2) using nitrite as an electron acceptor. It occurs in the anammoxosome, a membrane bound compartment inside the cytoplasm, of anammox bacteria (e.g., Planctomycetes).

Reactions
  Nitrite => Nitric oxide. Nitric oxide + H2O + Ferricytochrome c <=> Nitrite + Ferrocytochrome c + H+ (R00783, EC 1.7.2.1). Catalysed by nitrite reductase (NO-forming): nirK (H9L12_10245).
  Nitrite => Nitric oxide. Nitric oxide + H2O + Oxidized azurin <=> Nitrite + Reduced azurin + H+ (R00785, EC 1.7.2.1). Catalysed by nitrite reductase (NO-forming): nirK.
  Nitric oxide => Nitrous oxide. 2 Nitric oxide + 2 Ferrocytochrome c + 2 H+ <=> Nitrous oxide + 2 Ferricytochrome c + H2O (R00294, EC 1.7.2.5). Catalysed by nitric oxide reductase subunit B: H9L12_10225.
  Ammonia => L-Glutamine. ATP + L-Glutamate + Ammonia <=> ADP + Orthophosphate + L-Glutamine (R00253, EC 6.3.1.2). Catalysed by glutamine synthetase: glnA (H9L12_03195).
  L-Glutamate <=> Ammonia. L-Glutamate + NAD+ + H2O <=> 2-Oxoglutarate + Ammonia + NADH + H+ (R00243, EC 1.4.1.2). Catalysed by glutamate dehydrogenase: H9L12_10035.
  L-Glutamate <=> Ammonia. L-Glutamate + NADP+ + H2O <=> 2-Oxoglutarate + Ammonia + NADPH + H+ (R00248, EC 1.4.1.13). Catalysed by glutamate synthase (NADPH) large chain: gltB (H9L12_03435); glutamate synthase (NADPH) small chain: H9L12_03440.
  L-Glutamine => L-Glutamate. 2 L-Glutamate + NADP+ <=> L-Glutamine + 2-Oxoglutarate + NADPH + H+ (R00114, EC 1.4.1.13). Catalysed by glutamate synthase (NADPH) large chain: gltB; glutamate synthase (NADPH) small chain: H9L12_03440.
  CO2 => HCO3-. HCO3- + H+ <=> CO2 + H2O (R10092, EC 4.2.1.1). Catalysed by carbonic anhydrase: H9L12_04965.
  2-Nitropropane => Nitrite. Ethylnitronate + Oxygen + Reduced FMN <=> Acetaldehyde + Nitrite + FMN + H2O (R00025, EC 1.13.12.16). Catalysed by nitronate monooxygenase: H9L12_04010.
